Dimethylallyl diphosphate biosynthesis in Pomacea canaliculata

Class: Isoprenoid biosynthesis. Proteins placed by automatic annotation (unreviewed entries).

Sub-pathway: dimethylallyl diphosphate from isopentenyl diphosphate
Step 1 of 1: isopentenyl-diphosphate Delta-isomerase (EC 5.3.3.2). Genes: C0Q70_09872 (A0A2T7PB01)
  isopentenyl diphosphate = dimethylallyl diphosphate [RHEA:23284]
